Vesicle trafficking > ER export trafficking > Coat protein II (COPII) coatomer machinery > coat protein complex > Sec23/24 cargo adaptor subcomplex > component Sec24
Amborella trichopoda, MapMan bin assignment (PLAZA 5.0)

Identifier: 22.1.1.1.3.2
Parent bin: Vesicle trafficking > ER export trafficking > Coat protein II (COPII) coatomer machinery > coat protein complex > Sec23/24 cargo adaptor subcomplex

Genes assigned to this bin (2):
- ATR0751G054
- ATR1136G050
